Glycolysis in Methanoculleus marisnigri JR1

Class: Carbohydrate degradation. Proteins placed by automatic annotation (unreviewed entries).

Sub-pathway: D-glyceraldehyde 3-phosphate and glycerone phosphate from D-glucose
Step 2 of 4: glucose-6-phosphate isomerase (EC 5.3.1.9). Genes: Memar_0485 (A3CSR8)
  alpha-D-glucose 6-phosphate = beta-D-fructose 6-phosphate [RHEA:11816]
Step 3 of 4: diphosphate--fructose-6-phosphate 1-phosphotransferase (EC 2.7.1.90). Genes: pfp (Memar_1368, A3CV97)
  beta-D-fructose 6-phosphate + diphosphate = beta-D-fructose 1,6-bisphosphate + phosphate + H(+) [RHEA:13613]
Step 3 of 4: 6-phosphofructokinase (EC 2.7.1.11). Genes: Memar_0927 (A3CU10)
  beta-D-fructose 6-phosphate + ATP = beta-D-fructose 1,6-bisphosphate + ADP + H(+) [RHEA:16109]

Sub-pathway: pyruvate from D-glyceraldehyde 3-phosphate
Step 2 of 5: phosphoglycerate kinase (EC 2.7.2.3). Genes: pgk (Memar_0290, A3CS74), pgk (Memar_0928, A3CU11)
  (2R)-3-phosphoglycerate + ATP = (2R)-3-phospho-glyceroyl phosphate + ADP [RHEA:14801]
Step 3 of 5: phosphoglycerate mutase (2,3-diphosphoglycerate-dependent) (EC 5.4.2.11); phosphoglycerate mutase (2,3-diphosphoglycerate-independent) (EC 5.4.2.12). Genes: Memar_0702 (A3CTD5), gpmA (Memar_1052, A3CUD5)
  (2R)-2-phosphoglycerate = (2R)-3-phosphoglycerate [RHEA:15901]
Step 4 of 5: phosphopyruvate hydratase (EC 4.2.1.11). Genes: eno (Memar_0763, A3CTJ6), eno (Memar_1809, A3CWI5)
  (2R)-2-phosphoglycerate = phosphoenolpyruvate + H2O [RHEA:10164]
Step 5 of 5: pyruvate kinase (EC 2.7.1.40). Genes: Memar_0527 (A3CSW0)
  pyruvate + ATP = phosphoenolpyruvate + ADP + H(+) [RHEA:18157]
